Organism: Christiangramia flava JLT2011. Proteins placed by automatic annotation (unreviewed entries).

Sub-pathway: dUMP from dCTP (dUTP route)
Step 2 of 2: dUTP diphosphatase (EC 3.6.1.23). Genes: dut (GRFL_1336, A0A1L7I388)
  dUTP + H2O = dUMP + diphosphate + H(+) [RHEA:10248]

Pathway: dUMP biosynthesis (pyrimidine metabolism) in Christiangramia flava JLT2011.
